One subsystem of Path2Models BMID000000141278, a genome-scale metabolic model of Mesorhizobium opportunistum (strain LMG 24607 / HAMBI 3007 / WSM2075): 66 reactions and 161 genes.
The model assigns no subsystems; reactions are grouped by the KEGG pathway of their KEGG reaction, so a group may be only a fragment of its pathway. Arrows are two-way because the pipeline did not curate directions.

1. 2-(Nomega-L-arginino)succinate arginine-lyase (fumarate-forming), EC 4.3.2.1
   L-argininium(1+) + fumarate(2-) <=> (N(omega)-L-arginino)succinate(1-)  (intracellular)
   Genes: Mesop_1608 or MetaCyc_GH56_1621_MONOMER

2. L-Citrulline:L-aspartate ligase (AMP-forming), EC 6.3.4.5
   H(+) + diphosphate(3-) + AMP + (N(omega)-L-arginino)succinate(1-) <=> L-citrulline zwitterion + ATP + L-aspartate(1-)  (intracellular)
   Genes: Mesop_0982 or MetaCyc_GH56_989_MONOMER

3. N-acetyl-L-citrulline amidohydrolase, EC 3.5.1.16, 3.5.1.-
   H2O + N-acetyl-L-citrullinate <=> L-citrulline zwitterion + acetate  (intracellular)
   Genes: Mesop_2519 or Mesop_2917 or Mesop_4017 or Mesop_5874 or Mesop_5985 or MetaCyc_GH56_2950_MONOMER or MetaCyc_GH56_6047_MONOMER

4. N2-Acetyl-L-ornithine amidohydrolase, EC 3.5.1.14, 3.5.1.16
   H2O + N(2)-acetyl-L-ornithine zwitterion <=> L-ornithinium(1+) + acetate  (intracellular)
   Genes: Mesop_2519 or Mesop_2917 or Mesop_4017 or Mesop_5874 or Mesop_5985 or Mesop_1644 or MetaCyc_GH56_2950_MONOMER or MetaCyc_GH56_6047_MONOMER

5. L-Arginine amidinohydrolase, EC 3.5.3.1
   H2O + L-argininium(1+) <=> L-ornithinium(1+) + urea  (intracellular)
   Genes: Mesop_0460 or Mesop_3029 or MetaCyc_GH56_463_MONOMER or MetaCyc_GH56_1404_MONOMER or MetaCyc_GH56_3062_MONOMER or MetaCyc_GH56_6265_MONOMER

6. N2-Acetyl-L-ornithine:L-glutamate N-acetyltransferase, EC 2.3.1.35
   L-ornithinium(1+) + N-acetyl-L-glutamate(2-) <=> N(2)-acetyl-L-ornithine zwitterion + L-glutamate  (intracellular)
   Genes: Mesop_1644 or Mesop_2519 or Mesop_2917 or Mesop_4017 or Mesop_5874 or Mesop_5985 or MetaCyc_GH56_1658_MONOMER

7. N2-Acetyl-L-ornithine:2-oxoglutarate aminotransferase, EC 2.6.1.11
   2-oxoglutarate + N(2)-acetyl-L-ornithine zwitterion <=> 2-acetamido-5-oxopentanoate + L-glutamate  (intracellular)
   Genes: Mesop_6634 or MetaCyc_GH56_6696_MONOMER

8. N-acetyl-L-glutamate-5-semialdehyde:NADP+ 5-oxidoreductase (phosphrylating), EC 1.2.1.38
   H(+) + N-acetyl-L-gamma-glutamyl phosphate(3-) + NADPH <=> 2-acetamido-5-oxopentanoate + NADP(+) + phosphate  (intracellular)
   Genes: Mesop_4889 or MetaCyc_GH56_4944_MONOMER

9. (S)-1-pyrroline-5-carboxylate:NADP+ oxidoreductase, EC 1.5.1.12
   2 H2O + (S)-1-pyrroline-5-carboxylate + NADP(+) <=> H(+) + NADPH + L-glutamate  (intracellular)
   Genes: Mesop_3916

10. L-glutamate:NAD+ oxidoreductase (deaminating), EC 1.4.1.2, 1.4.1.3, 1.4.1.4
   H2O + NAD(+) + L-glutamate <=> H(+) + NADH(2-) + NH4(+) + 2-oxoglutarate  (intracellular)
   Genes: Mesop_1177 or Mesop_1924 or Mesop_1925 or Mesop_2388 or Mesop_2807 or Mesop_3469 or MetaCyc_GH56_1185_MONOMER

11. L-erythro-4-hydroxyglutamate:2-oxoglutarate aminotransferase, EC 2.6.1.1, 2.6.1.23
   2-oxoglutarate + 4-hydroxy-L-glutamate(1-) <=> L-glutamate + D-4-hydroxy-2-oxoglutarate  (intracellular)
   Genes: Mesop_2388 or Mesop_2807 or Mesop_4530

12. D-Aspartate:2-oxoglutarate aminotransferase, EC 2.6.1.21
   4-hydroxy-L-glutamate(1-) + oxaloacetate <=> D-4-hydroxy-2-oxoglutarate + D-aspartate(1-)  (intracellular)
   Genes: Mesop_4530 or Mesop_2388 or Mesop_2807

13. D-4-Hydroxy-2-oxoglutarate glyoxylate-lyase, EC 4.1.1.3, 4.1.2.14, 4.1.3.16
   pyruvate + glyoxylate <=> D-4-hydroxy-2-oxoglutarate  (intracellular)
   Genes: Mesop_1950

14. L-Glutamate:ammonia ligase (ADP-forming), EC 6.3.1.2
   H(+) + L-glutamine zwitterion + ADP + phosphate <=> NH4(+) + ATP + L-glutamate  (intracellular)
   Genes: Mesop_0342 or Mesop_1120 or Mesop_1881 or Mesop_2546 or Mesop_2672 or Mesop_4582 or Mesop_4584 or Mesop_5739 or Mesop_5802 or Mesop_4683 or MetaCyc_GH56_345_MONOMER or MetaCyc_GH56_2705_MONOMER or MetaCyc_GH56_1908_MONOMER or MetaCyc_GH56_4629_MONOMER or MetaCyc_GH56_4631_MONOMER or MetaCyc_GH56_5801_MONOMER

15. L-Glutamine amidohydrolase, EC 1.4.1.13, 1.4.7.1, 3.5.1.2, 3.5.1.38, 4.3.3.6, 6.3.5.4, 6.3.5.5
   H2O + L-glutamine zwitterion <=> NH4(+) + L-glutamate  (intracellular)
   Genes: Mesop_4683 or Mesop_0342 or Mesop_1120 or Mesop_1881 or Mesop_2546 or Mesop_2672 or Mesop_4582 or Mesop_4584 or Mesop_5739 or Mesop_5802 or MetaCyc_GH56_250_MONOMER or MetaCyc_GH56_2441_MONOMER or MetaCyc_GH56_4128_MONOMER or MetaCyc_GH56_5800_MONOMER or MetaCyc_GH56_1952_MONOMER or MetaCyc_GH56_2461_MONOMER or MetaCyc_GH56_4735_MONOMER

16. (S)-1-pyrroline-5-carboxylate:NAD+ oxidoreductase, EC 1.5.1.-, 1.5.1.12
   2 H2O + (S)-1-pyrroline-5-carboxylate + NAD(+) <=> H(+) + NADH(2-) + L-glutamate  (intracellular)
   Genes: Mesop_3916 or MetaCyc_GH56_3955_MONOMER

17. acetyl-CoA:L-glutamate N-acetyltransferase, EC 2.1.4.1, 2.3.1.1
   H(+) + CoA + N-acetyl-L-glutamate(2-) <=> acetyl-CoA(4-) + L-glutamate  (intracellular)
   Genes: Mesop_1644 or MetaCyc_GH56_1658_MONOMER

18. acetyl-CoA:putrescine N-acetyltransferase, EC 2.3.1.57
   H(+) + N-acetylputrescinium + CoA <=> putrescine + acetyl-CoA(4-)  (intracellular)
   Genes: Mesop_3228

19. Agmatine amidinohydrolase, EC 3.5.3.11
   H2O + agmatinium(2+) <=> urea + putrescine  (intracellular)
   Genes: Mesop_0580 or Mesop_1394 or Mesop_4888 or MetaCyc_GH56_463_MONOMER or MetaCyc_GH56_584_MONOMER or MetaCyc_GH56_1404_MONOMER or MetaCyc_GH56_4943_MONOMER

20. L-ornithine carboxy-lyase (putrescine-forming), EC 4.1.1.17
   H(+) + L-ornithinium(1+) <=> putrescine + CO(2)  (intracellular)
   Genes: Mesop_1964 or Mesop_3514 or MetaCyc_GH56_1992_MONOMER

21. Urea amidohydrolase, EC 3.5.1.5
   2 H(+) + urea + H2O <=> CO(2) + 2 NH4(+)  (intracellular)
   Genes: Mesop_0542 or Mesop_0545 or Mesop_0548 or MetaCyc_GH56_546_MONOMER or MetaCyc_GH56_549_MONOMER or MetaCyc_GH56_552_MONOMER

22. ATP:carbamate phosphotransferase, EC 2.7.2.2
   2 H(+) + carbamoyl phosphate(2-) + ADP <=> CO(2) + NH4(+) + ATP  (intracellular)

23. N2-succinyl-L-arginine iminohydrolase (decarboxylating), EC 2.6.1.69, 3.5.3.23
   2 H(+) + N(2)-(3-carboxylatopropionyl)-L-arginine(1-) + 2 H2O <=> N(2)-succinyl-L-ornithinate(1-) + CO(2) + 2 NH4(+)  (intracellular)

24. L-arginine carboxy-lyase (agmatine-forming), EC 4.1.1.19
   H(+) + L-argininium(1+) <=> CO(2) + agmatinium(2+)  (intracellular)

25. urea-1-carboxylate amidohydrolase, EC 3.5.1.54
   3 H(+) + urea-1-carboxylate + H2O <=> 2 CO(2) + 2 NH4(+)  (intracellular)
   Genes: MetaCyc_GH56_2173_MONOMER or MetaCyc_GH56_2849_MONOMER

26. Carbon-dioxide:ammonia ligase (ADP-forming,carbamate-phosphorylating), EC 6.3.4.16
   3 H(+) + carbamoyl phosphate(2-) + 2 ADP + phosphate <=> CO(2) + NH4(+) + H2O + 2 ATP  (intracellular)
   Genes: MetaCyc_GH56_2441_MONOMER

27. 4-Guanidinobutanamide amidohydrolase, EC 3.5.1.4
   H2O + 4-guanidiniumylbutanamide(1+) <=> 4-guanidinobutanoic acid zwitterion + NH4(+)  (intracellular)
   Genes: Mesop_0168 or Mesop_0931 or Mesop_1809 or Mesop_1963 or Mesop_3046 or Mesop_6311 or MetaCyc_GH56_170_MONOMER or MetaCyc_GH56_637_MONOMER or MetaCyc_GH56_937_MONOMER or MetaCyc_GH56_1728_MONOMER or MetaCyc_GH56_1835_MONOMER or MetaCyc_GH56_1991_MONOMER or MetaCyc_GH56_3079_MONOMER or MetaCyc_GH56_4717_MONOMER or MetaCyc_GH56_6373_MONOMER

28. R07415, EC 1.4.3.-
   gamma-L-glutamylputrescinium(1+) + H2O + dioxygen <=> gamma-glutamyl-gamma-aminobutyraldehyde + NH4(+) + hydrogen peroxide  (intracellular)
   Genes: Mesop_1121 or Mesop_2545 or MetaCyc_GH56_1128_MONOMER

29. R07418, EC 1.2.1.-
   2 H(+) + 4-(L-gamma-glutamylamino)butanoate + NADPH <=> gamma-glutamyl-gamma-aminobutyraldehyde + H2O + NADP(+)  (intracellular)
   Genes: MetaCyc_GH56_6049_MONOMER

30. L-Proline:NADP+ 5-oxidoreductase, EC 1.5.1.2
   2 H(+) + (S)-1-pyrroline-5-carboxylate + NADPH <=> L-proline + NADP(+)  (intracellular)
   Genes: Mesop_2528 or Mesop_4521 or Mesop_3916 or MetaCyc_GH56_2560_MONOMER

31. trans-4-Hydroxy-L-proline:NADP+ 5-oxidoreductase, EC 1.5.1.12, 1.5.1.2
   H(+) + H(+) + NADPH + 1-pyrroline-3-hydroxy-5-carboxylate <=> NADP(+) + trans-4-hydroxy-L-proline zwitterion  (intracellular)
   Genes: Mesop_2528 or Mesop_4521

32. trans-4-Hydroxy-L-proline:NAD+ 5-oxidoreductase, EC 1.5.1.12, 1.5.1.2
   H(+) + H(+) + NADH(2-) + 1-pyrroline-3-hydroxy-5-carboxylate <=> NAD(+) + trans-4-hydroxy-L-proline zwitterion  (intracellular)
   Genes: Mesop_2528 or Mesop_4521

33. trans-4-Hydroxy-L-proline 2-epimerase, EC 5.1.1.8
   cis-4-hydroxy-D-proline zwitterion <=> trans-4-hydroxy-L-proline zwitterion  (intracellular)
   Genes: Mesop_1262 or MetaCyc_GH56_1271_MONOMER

34. trans-4-Hydroxy-L-proline:(acceptor) oxidoreductase, EC 1.5.-.-, 1.5.1.12, 1.5.99.8
   H(+) + FADH2 + 1-pyrroline-3-hydroxy-5-carboxylate <=> trans-4-hydroxy-L-proline zwitterion + FAD  (intracellular)
   Genes: Mesop_2528 or Mesop_4521

35. L-Proline:NAD+ 5-oxidoreductase, EC 1.5.1.2, 1.5.99.8
   H(+) + H(+) + NADH(2-) + (S)-1-pyrroline-5-carboxylate <=> L-proline + NAD(+)  (intracellular)
   Genes: Mesop_2528 or Mesop_4521 or Mesop_3916

36. L-1-Pyrroline-3-hydroxy-5-carboxylate:NAD+ oxidoreductase, EC 1.5.1.-, 1.5.1.12
   2 H2O + NAD(+) + 1-pyrroline-3-hydroxy-5-carboxylate <=> H(+) + NADH(2-) + 4-hydroxy-L-glutamate(1-)  (intracellular)
   Genes: Mesop_3916

37. L-1-Pyrroline-3-hydroxy-5-carboxylate:NADP+ oxidoreductase, EC 1.5.1.12
   2 H2O + NADP(+) + 1-pyrroline-3-hydroxy-5-carboxylate <=> H(+) + 4-hydroxy-L-glutamate(1-) + NADPH  (intracellular)
   Genes: Mesop_3916

38. L-erythro-4-Hydroxyglutamate:NAD+ oxidoreductase, EC 1.5.1.12, 1.5.99.8
   H2O + L-4-hydroxyglutamate semialdehyde + NAD(+) <=> 2 H(+) + NADH(2-) + 4-hydroxy-L-glutamate(1-)  (intracellular)
   Genes: Mesop_3916

39. L-Glutamate 5-semialdehyde:NAD+ oxidoreductase, EC 1.5.1.12
   H2O + L-glutamic 5-semialdehyde zwitterion + NAD(+) <=> 2 H(+) + NADH(2-) + L-glutamate  (intracellular)
   Genes: Mesop_3916

40. ATP:L-glutamate 5-phosphotransferase, EC 2.7.2.11
   ATP + L-glutamate <=> L-gamma-glutamyl phosphate(2-) + ADP  (intracellular)
   Genes: Mesop_1239 or MetaCyc_GH56_1248_MONOMER

41. L-glutamate-5-semialdehyde:NADP+ 5-oxidoreductase (phosphorylating), EC 1.2.1.41
   H(+) + L-gamma-glutamyl phosphate(2-) + NADPH <=> L-glutamic 5-semialdehyde zwitterion + NADP(+) + phosphate  (intracellular)
   Genes: Mesop_1240 or MetaCyc_GH56_1249_MONOMER

42. R03314
   H(+) + H2O + (S)-1-pyrroline-5-carboxylate <=> L-glutamic 5-semialdehyde zwitterion  (intracellular)

43. 4-Aminobutyraldehyde:NAD+ oxidoreductase, EC 1.2.1.3
   H2O + 4-ammoniobutanal + NADP(+) <=> 2 H(+) + 4-aminobutanoate + NADPH  (intracellular)
   Genes: Mesop_0262 or Mesop_2046 or Mesop_2914 or Mesop_6015

44. 4-aminobutanal:NAD+ 1-oxidoreductase, EC 1.2.1.-, 1.2.1.19, 1.2.1.3
   H2O + 4-ammoniobutanal + NAD(+) <=> 2 H(+) + NADH(2-) + 4-aminobutanoate  (intracellular)
   Genes: Mesop_0149 or Mesop_0262 or Mesop_2046 or Mesop_2914 or Mesop_6015

45. 4-(Glutamylamino)butanoate amidohydrolase, EC 3.5.1.94
   4-(L-gamma-glutamylamino)butanoate + H2O <=> 4-aminobutanoate + L-glutamate  (intracellular)
   Genes: MetaCyc_GH56_331_MONOMER

46. L-Glutamate:NADP+ oxidoreductase (deaminating), EC 1.4.1.13, 1.4.1.2, 1.4.1.3, 1.4.1.4
   H2O + NADP(+) + L-glutamate <=> H(+) + NH4(+) + 2-oxoglutarate + NADPH  (intracellular)
   Genes: Mesop_1177 or Mesop_1924 or Mesop_1925 or Mesop_2388 or Mesop_2807 or Mesop_3469 or MetaCyc_GH56_1952_MONOMER

47. N2-succinyl-L-ornithine:2-oxoglutarate 5-aminotransferase, EC 2.6.1.81
   N(2)-succinyl-L-ornithinate(1-) + 2-oxoglutarate <=> N-succinyl-L-glutamic 5-semialdehyde(2-) + L-glutamate  (intracellular)
   Genes: MetaCyc_GH56_6696_MONOMER

48. glutamate putrescine ligase, EC 6.3.1.11
   H(+) + gamma-L-glutamylputrescinium(1+) + ADP + phosphate <=> putrescine + ATP + L-glutamate  (intracellular)
   Genes: MetaCyc_GH56_1127_MONOMER or MetaCyc_GH56_2578_MONOMER or MetaCyc_GH56_5864_MONOMER

49. N-succinyl-L-glutamate amidohydrolase, EC 3.5.1.96
   succinate(2-) + L-glutamate <=> N-(3-carboxylatopropanoyl)-L-glutamate(3-) + H2O  (intracellular)
   Genes: MetaCyc_GH56_2248_MONOMER or MetaCyc_GH56_6357_MONOMER

50. N-succinyl-L-glutamate 5-semialdehyde:NAD+ oxidoreductase, EC 1.2.1.71
   2 H(+) + NADH(2-) + N-(3-carboxylatopropanoyl)-L-glutamate(3-) <=> N-succinyl-L-glutamic 5-semialdehyde(2-) + H2O + NAD(+)  (intracellular)
   Genes: MetaCyc_GH56_151_MONOMER or MetaCyc_GH56_264_MONOMER or MetaCyc_GH56_722_MONOMER or MetaCyc_GH56_1115_MONOMER or MetaCyc_GH56_1909_MONOMER or MetaCyc_GH56_1927_MONOMER or MetaCyc_GH56_2074_MONOMER or MetaCyc_GH56_2947_MONOMER or MetaCyc_GH56_3146_MONOMER or MetaCyc_GH56_6040_MONOMER or MetaCyc_GH56_6326_MONOMER or MetaCyc_GH56_6402_MONOMER

51. N4-Acetylaminobutanal:NAD+ oxidoreductase, EC 1.2.1.3
   2 H(+) + NADH(2-) + 4-acetamidobutanoate <=> 4-acetamidobutanal + H2O + NAD(+)  (intracellular)
   Genes: Mesop_0262 or Mesop_2046 or Mesop_2914 or Mesop_6015 or MetaCyc_GH56_151_MONOMER or MetaCyc_GH56_264_MONOMER or MetaCyc_GH56_722_MONOMER or MetaCyc_GH56_1115_MONOMER or MetaCyc_GH56_1909_MONOMER or MetaCyc_GH56_1927_MONOMER or MetaCyc_GH56_2074_MONOMER or MetaCyc_GH56_2947_MONOMER or MetaCyc_GH56_3146_MONOMER or MetaCyc_GH56_6040_MONOMER or MetaCyc_GH56_6326_MONOMER or MetaCyc_GH56_6402_MONOMER or MetaCyc_GH56_2835_MONOMER or MetaCyc_GH56_3087_MONOMER or MetaCyc_GH56_6077_MONOMER or MetaCyc_GH56_6083_MONOMER

52. N-Acetylputrescine:oxygen oxidoreductase(deaminating)(flavin-containing), EC 1.4.3.4
   H(+) + NH4(+) + 4-acetamidobutanal + hydrogen peroxide <=> H(+) + N-acetylputrescinium + H2O + dioxygen  (intracellular)
   Genes: Mesop_1476

53. N-Acetylputrescine acetylhydrolase, EC 3.5.1.62
   putrescine + acetate <=> N-acetylputrescinium + H2O  (intracellular)
   Genes: Mesop_3228

54. putrescine:pyruvate aminotransferase, EC 2.6.1.-
   putrescine + pyruvate <=> L-alanine zwitterion + 4-ammoniobutanal  (intracellular)
   Genes: Mesop_3882

55. L-arginine:pyruvate aminotransferase, EC 2.6.1.84
   pyruvate + L-argininium(1+) <=> 5-guanidino-2-oxopentanoate + L-alanine zwitterion  (intracellular)
   Genes: Mesop_3821

56. L-ornithine ammonia-lyase (cyclizing; L-proline-forming), EC 4.3.1.12
   L-ornithinium(1+) <=> L-proline + NH4(+)  (intracellular)
   Genes: Mesop_1795 or Mesop_3028 or Mesop_3412 or Mesop_5922 or Mesop_6204 or MetaCyc_GH56_1821_MONOMER or MetaCyc_GH56_3061_MONOMER or MetaCyc_GH56_3446_MONOMER or MetaCyc_GH56_5984_MONOMER or MetaCyc_GH56_6266_MONOMER

57. Creatinine iminohydrolase, EC 3.5.4.1, 3.5.4.21
   H(+) + creatinine + H2O <=> NH4(+) + N-methylhydantoin  (intracellular)
   Genes: Mesop_0162

58. N-Methylimidazolidine-2,4-dione amidohydrolase (ATP-hydrolysing), EC 3.5.2.14
   2 H(+) + N-carbamoylsarcosinate + ADP + phosphate <=> N-methylhydantoin + 2 H2O + ATP  (intracellular)
   Genes: Mesop_0713 or Mesop_0714 or Mesop_2073 or Mesop_2894 or Mesop_2895

59. 1-Pyrroline-4-hydroxy-2-carboxylate aminohydrolase (decyclizing), EC 3.5.4.22
   H(+) + 4-hydroxy-1-pyrroline-2-carboxylate + H2O <=> NH4(+) + 2,5-dioxopentanoate  (intracellular)
   Genes: MetaCyc_GH56_1269_MONOMER

60. L-proline:(acceptor) oxidoreductase, EC 1.5.99.8
   H(+) + AH2 + (S)-1-pyrroline-5-carboxylate <=> L-proline + an oxidized electron acceptor  (intracellular)
   Genes: Mesop_3916 or Mesop_2528 or Mesop_4521 or MetaCyc_GH56_3955_MONOMER

61. R00135, EC 3.4.11.5
   H2O + a peptide <=> L-proline + a peptide  (intracellular)
   Genes: Mesop_4294 or Mesop_5288

62. proline racemase, EC 5.1.1.4
   D-proline zwitterion <=> L-proline  (intracellular)
   Genes: MetaCyc_GH56_2099_MONOMER or MetaCyc_GH56_2845_MONOMER

63. Creatine amidinohydrolase, EC 3.5.3.3
   H2O + creatine zwitterion <=> urea + sarcosine  (intracellular)
   Genes: MetaCyc_GH56_2623_MONOMER or MetaCyc_GH56_4901_MONOMER or MetaCyc_GH56_6359_MONOMER

64. Carbamoyl-phosphate:L-ornithine carbamoyltransferase, EC 2.1.3.3
   H(+) + L-citrulline zwitterion + phosphate <=> L-ornithinium(1+) + carbamoyl phosphate(2-)  (intracellular)
   Genes: MetaCyc_GH56_6695_MONOMER

65. ATP:N-acetyl-L-glutamate 5-phosphotransferase, EC 2.7.2.8
   ATP + N-acetyl-L-glutamate(2-) <=> N-acetyl-L-gamma-glutamyl phosphate(3-) + ADP  (intracellular)
   Genes: Mesop_0632 or MetaCyc_GH56_636_MONOMER

66. Creatinine amidohydrolase, EC 3.5.2.10
   creatinine + H2O <=> creatine zwitterion  (intracellular)
   Genes: Mesop_3811 or MetaCyc_GH56_3848_MONOMER

Subsystem: Arginine and proline metabolism